A KEGG organism pathway
Organism: Plasmodium chabaudi (Eukaryotes > Protists > Alveolates > Apicomplexans)
The steps and any description are KEGG's general ones. This genome's genes are matched to them by orthology.

[Reaction sequence 1]
1) Acetyl-[acyl-carrier protein] + Malonyl-[acyl-carrier protein] => Acetoacetyl-[acp]. Acetyl-[acyl-carrier protein] + Malonyl-[acyl-carrier protein] <=> Acetoacetyl-[acp] + CO2 + Acyl-carrier protein (R04355, EC 2.3.1.179). Catalysed by 3-oxoacyl-[acyl-carrier-protein] synthase II: PCHAS_1124600.
2) Acetoacetyl-[acp] <=> (3R)-3-Hydroxybutanoyl-[acyl-carrier protein]. (3R)-3-Hydroxybutanoyl-[acyl-carrier protein] + NADP+ <=> Acetoacetyl-[acp] + NADPH + H+ (R04533, EC 1.1.1.100). Catalysed by 3-oxoacyl-[acyl-carrier protein] reductase: PCHAS_0824100.
3) (3R)-3-Hydroxybutanoyl-[acyl-carrier protein] <=> But-2-enoyl-[acyl-carrier protein]. (3R)-3-Hydroxybutanoyl-[acyl-carrier protein] <=> But-2-enoyl-[acyl-carrier protein] + H2O (R04428, EC 4.2.1.59). Catalysed by 3-hydroxyacyl-[acyl-carrier-protein] dehydratase: PCHAS_1342800.
4) But-2-enoyl-[acyl-carrier protein] <=> Butyryl-[acp]. Butyryl-[acp] + NAD+ <=> But-2-enoyl-[acyl-carrier protein] + NADH + H+ (R04429, EC 1.3.1.9). Catalysed by enoyl-[acyl-carrier protein] reductase I: PCHAS_1230500. Alternatively: Butyryl-[acp] + NADP+ <=> But-2-enoyl-[acyl-carrier protein] + NADPH + H+ (R04430, EC 1.3.1.10). Catalysed by enoyl-[acyl-carrier protein] reductase I: PCHAS_1230500.
5) Butyryl-[acp] + Malonyl-[acyl-carrier protein] => 3-Oxohexanoyl-[acp]. Butyryl-[acp] + Malonyl-[acyl-carrier protein] <=> 3-Oxohexanoyl-[acp] + CO2 + Acyl-carrier protein (R04952, EC 2.3.1.179). Catalysed by 3-oxoacyl-[acyl-carrier-protein] synthase II: PCHAS_1124600.
6) 3-Oxohexanoyl-[acp] <=> (3R)-3-Hydroxyhexanoyl-[acyl-carrier protein]. (3R)-3-Hydroxyhexanoyl-[acyl-carrier protein] + NADP+ <=> 3-Oxohexanoyl-[acp] + NADPH + H+ (R04953, EC 1.1.1.100). Catalysed by 3-oxoacyl-[acyl-carrier protein] reductase: PCHAS_0824100.
7) (3R)-3-Hydroxyhexanoyl-[acyl-carrier protein] <=> trans-Hex-2-enoyl-[acp]. (3R)-3-Hydroxyhexanoyl-[acyl-carrier protein] <=> trans-Hex-2-enoyl-[acp] + H2O (R04954, EC 4.2.1.59). Catalysed by 3-hydroxyacyl-[acyl-carrier-protein] dehydratase: PCHAS_1342800.
8) trans-Hex-2-enoyl-[acp] <=> Hexanoyl-[acp]. Hexanoyl-[acp] + NAD+ <=> trans-Hex-2-enoyl-[acp] + NADH + H+ (R04955, EC 1.3.1.9). Catalysed by enoyl-[acyl-carrier protein] reductase I: PCHAS_1230500. Alternatively: Hexanoyl-[acp] + NADP+ <=> trans-Hex-2-enoyl-[acp] + NADPH + H+ (R04956, EC 1.3.1.10). Catalysed by enoyl-[acyl-carrier protein] reductase I: PCHAS_1230500.
9) Hexanoyl-[acp] + Malonyl-[acyl-carrier protein] => 3-Oxooctanoyl-[acp]. Hexanoyl-[acp] + Malonyl-[acyl-carrier protein] <=> 3-Oxooctanoyl-[acp] + CO2 + Acyl-carrier protein (R04957, EC 2.3.1.179). Catalysed by 3-oxoacyl-[acyl-carrier-protein] synthase II: PCHAS_1124600.
10) 3-Oxooctanoyl-[acp] <=> (3R)-3-Hydroxyoctanoyl-[acyl-carrier protein]. (3R)-3-Hydroxyoctanoyl-[acyl-carrier protein] + NADP+ <=> 3-Oxooctanoyl-[acp] + NADPH + H+ (R04536, EC 1.1.1.100). Catalysed by 3-oxoacyl-[acyl-carrier protein] reductase: PCHAS_0824100.
11) (3R)-3-Hydroxyoctanoyl-[acyl-carrier protein] <=> trans-Oct-2-enoyl-[acp]. (3R)-3-Hydroxyoctanoyl-[acyl-carrier protein] <=> trans-Oct-2-enoyl-[acp] + H2O (R04537, EC 4.2.1.59). Catalysed by 3-hydroxyacyl-[acyl-carrier-protein] dehydratase: PCHAS_1342800.
12) trans-Oct-2-enoyl-[acp] <=> Octanoyl-[acp]. Octanoyl-[acp] + NAD+ <=> trans-Oct-2-enoyl-[acp] + NADH + H+ (R04958, EC 1.3.1.9). Catalysed by enoyl-[acyl-carrier protein] reductase I: PCHAS_1230500. Alternatively: Octanoyl-[acp] + NADP+ <=> trans-Oct-2-enoyl-[acp] + NADPH + H+ (R04959, EC 1.3.1.10). Catalysed by enoyl-[acyl-carrier protein] reductase I: PCHAS_1230500.
13) Octanoyl-[acp] + Malonyl-[acyl-carrier protein] => 3-Oxodecanoyl-[acp]. Octanoyl-[acp] + Malonyl-[acyl-carrier protein] <=> 3-Oxodecanoyl-[acp] + CO2 + Acyl-carrier protein (R04960, EC 2.3.1.179). Catalysed by 3-oxoacyl-[acyl-carrier-protein] synthase II: PCHAS_1124600.
14) 3-Oxodecanoyl-[acp] <=> (3R)-3-Hydroxydecanoyl-[acyl-carrier protein]. (3R)-3-Hydroxydecanoyl-[acyl-carrier protein] + NADP+ <=> 3-Oxodecanoyl-[acp] + NADPH (R04534, EC 1.1.1.100). Catalysed by 3-oxoacyl-[acyl-carrier protein] reductase: PCHAS_0824100.
15) (3R)-3-Hydroxydecanoyl-[acyl-carrier protein] <=> trans-Dec-2-enoyl-[acp]. (3R)-3-Hydroxydecanoyl-[acyl-carrier protein] <=> trans-Dec-2-enoyl-[acp] + H2O (R04535, EC 4.2.1.59). Catalysed by 3-hydroxyacyl-[acyl-carrier-protein] dehydratase: PCHAS_1342800.
16) trans-Dec-2-enoyl-[acp] <=> Decanoyl-[acp]. Decanoyl-[acp] + NAD+ <=> trans-Dec-2-enoyl-[acp] + NADH + H+ (R04961, EC 1.3.1.9). Catalysed by enoyl-[acyl-carrier protein] reductase I: PCHAS_1230500. Alternatively: Decanoyl-[acp] + NADP+ <=> trans-Dec-2-enoyl-[acp] + NADPH + H+ (R04962, EC 1.3.1.10). Catalysed by enoyl-[acyl-carrier protein] reductase I: PCHAS_1230500.
17) Decanoyl-[acp] + Malonyl-[acyl-carrier protein] => 3-Oxododecanoyl-[acp]. Decanoyl-[acp] + Malonyl-[acyl-carrier protein] <=> 3-Oxododecanoyl-[acp] + CO2 + Acyl-carrier protein (R04963, EC 2.3.1.179). Catalysed by 3-oxoacyl-[acyl-carrier-protein] synthase II: PCHAS_1124600.
18) 3-Oxododecanoyl-[acp] <=> (3R)-3-Hydroxydodecanoyl-[acyl-carrier protein]. (3R)-3-Hydroxydodecanoyl-[acyl-carrier protein] + NADP+ <=> 3-Oxododecanoyl-[acp] + NADPH + H+ (R04964, EC 1.1.1.100). Catalysed by 3-oxoacyl-[acyl-carrier protein] reductase: PCHAS_0824100.
19) (3R)-3-Hydroxydodecanoyl-[acyl-carrier protein] <=> trans-Dodec-2-enoyl-[acp]. (3R)-3-Hydroxydodecanoyl-[acyl-carrier protein] <=> trans-Dodec-2-enoyl-[acp] + H2O (R04965, EC 4.2.1.59). Catalysed by 3-hydroxyacyl-[acyl-carrier-protein] dehydratase: PCHAS_1342800.
20) trans-Dodec-2-enoyl-[acp] <=> Dodecanoyl-[acyl-carrier protein]. Dodecanoyl-[acyl-carrier protein] + NAD+ <=> trans-Dodec-2-enoyl-[acp] + NADH + H+ (R04724, EC 1.3.1.9). Catalysed by enoyl-[acyl-carrier protein] reductase I: PCHAS_1230500. Alternatively: Dodecanoyl-[acyl-carrier protein] + NADP+ <=> trans-Dodec-2-enoyl-[acp] + NADPH + H+ (R04725, EC 1.3.1.10). Catalysed by enoyl-[acyl-carrier protein] reductase I: PCHAS_1230500.
21) Dodecanoyl-[acyl-carrier protein] + Malonyl-[acyl-carrier protein] => 3-Oxotetradecanoyl-[acp]. Dodecanoyl-[acyl-carrier protein] + Malonyl-[acyl-carrier protein] <=> 3-Oxotetradecanoyl-[acp] + CO2 + Acyl-carrier protein (R04726, EC 2.3.1.179). Catalysed by 3-oxoacyl-[acyl-carrier-protein] synthase II: PCHAS_1124600.
22) 3-Oxotetradecanoyl-[acp] <=> (3R)-3-Hydroxytetradecanoyl-[acyl-carrier protein]. (3R)-3-Hydroxytetradecanoyl-[acyl-carrier protein] + NADP+ <=> 3-Oxotetradecanoyl-[acp] + NADPH + H+ (R04566, EC 1.1.1.100). Catalysed by 3-oxoacyl-[acyl-carrier protein] reductase: PCHAS_0824100.
23) (3R)-3-Hydroxytetradecanoyl-[acyl-carrier protein] <=> trans-Tetradec-2-enoyl-[acp]. (3R)-3-Hydroxytetradecanoyl-[acyl-carrier protein] <=> trans-Tetradec-2-enoyl-[acp] + H2O (R04568, EC 4.2.1.59). Catalysed by 3-hydroxyacyl-[acyl-carrier-protein] dehydratase: PCHAS_1342800.
24) trans-Tetradec-2-enoyl-[acp] <=> Tetradecanoyl-[acp]. Tetradecanoyl-[acp] + NAD+ <=> trans-Tetradec-2-enoyl-[acp] + NADH + H+ (R04966, EC 1.3.1.9). Catalysed by enoyl-[acyl-carrier protein] reductase I: PCHAS_1230500. Alternatively: Tetradecanoyl-[acp] + NADP+ <=> trans-Tetradec-2-enoyl-[acp] + NADPH + H+ (R04967, EC 1.3.1.10). Catalysed by enoyl-[acyl-carrier protein] reductase I: PCHAS_1230500.
25) Tetradecanoyl-[acp] + Malonyl-[acyl-carrier protein] => 3-Oxohexadecanoyl-[acp]. Tetradecanoyl-[acp] + Malonyl-[acyl-carrier protein] <=> 3-Oxohexadecanoyl-[acp] + CO2 + Acyl-carrier protein (R04968, EC 2.3.1.179). Catalysed by 3-oxoacyl-[acyl-carrier-protein] synthase II: PCHAS_1124600.
26) 3-Oxohexadecanoyl-[acp] <=> (3R)-3-Hydroxypalmitoyl-[acyl-carrier protein]. (3R)-3-Hydroxypalmitoyl-[acyl-carrier protein] + NADP+ <=> 3-Oxohexadecanoyl-[acp] + NADPH + H+ (R04543, EC 1.1.1.100). Catalysed by 3-oxoacyl-[acyl-carrier protein] reductase: PCHAS_0824100.
27) (3R)-3-Hydroxypalmitoyl-[acyl-carrier protein] <=> trans-Hexadec-2-enoyl-[acp]. (3R)-3-Hydroxypalmitoyl-[acyl-carrier protein] <=> trans-Hexadec-2-enoyl-[acp] + H2O (R04544, EC 4.2.1.59). Catalysed by 3-hydroxyacyl-[acyl-carrier-protein] dehydratase: PCHAS_1342800.
28) trans-Hexadec-2-enoyl-[acp] <=> Hexadecanoyl-[acp]. Hexadecanoyl-[acp] + NAD+ <=> trans-Hexadec-2-enoyl-[acp] + NADH + H+ (R04969, EC 1.3.1.9). Catalysed by enoyl-[acyl-carrier protein] reductase I: PCHAS_1230500. Alternatively: Hexadecanoyl-[acp] + NADP+ <=> trans-Hexadec-2-enoyl-[acp] + NADPH + H+ (R04970, EC 1.3.1.10). Catalysed by enoyl-[acyl-carrier protein] reductase I: PCHAS_1230500.

[Reaction sequence 2 (genes listed for only part of it)]
1) Acetyl-CoA <=> Malonyl-CoA. ATP + Acetyl-CoA + HCO3- <=> ADP + Orthophosphate + Malonyl-CoA (R00742, EC 6.4.1.2). Catalysed by acetyl-CoA carboxylase / biotin carboxylase 1: PCHAS_1337400.
2) Malonyl-CoA => Malonyl-[acyl-carrier protein]. Malonyl-CoA + Acyl-carrier protein <=> CoA + Malonyl-[acyl-carrier protein] (R01626, EC 2.3.1.39). Catalysed by [acyl-carrier-protein] S-malonyltransferase: PCHAS_1412400.
3) From the substrate of step 1: Acetyl-CoA => Acetyl-[acyl-carrier protein]. Reaction R01624. No gene is listed for this step.
4) Acetyl-[acyl-carrier protein] + Malonyl-[acyl-carrier protein] => Acetoacetyl-[acp]. Reaction R04355 (PCHAS_1124600), as in step 1 of reaction sequence 1.
* Alternative to steps 3-4: Acetyl-CoA + Malonyl-[acyl-carrier protein] => Acetoacetyl-[acp]. Acetyl-CoA + Malonyl-[acyl-carrier protein] <=> Acetoacetyl-[acp] + CoA + CO2 (R10707, EC 2.3.1.180). Catalysed by 3-oxoacyl-[acyl-carrier-protein] synthase III: PCHAS_0310400.

[Further reactions]
* Hexadecanoic acid => Palmitoyl-CoA. ATP + Hexadecanoic acid + CoA <=> AMP + Palmitoyl-CoA + Diphosphate (R01280, EC 6.2.1.3). Catalysed by long-chain-fatty-acid---CoA ligase: PCHAS_0313900, PCHAS_1000700, PCHAS_1240300, PCHAS_1401700, PCHAS_1455600.
* Acyl-[acyl-carrier protein] + Malonyl-[acyl-carrier protein] => 3-Oxoacyl-[acyl-carrier protein]. Acyl-[acyl-carrier protein] + Malonyl-[acyl-carrier protein] <=> 3-Oxoacyl-[acyl-carrier protein] + CO2 + Acyl-carrier protein (R02768, EC 2.3.1.179). Catalysed by 3-oxoacyl-[acyl-carrier-protein] synthase II: PCHAS_1124600.
* 3-Oxoacyl-[acyl-carrier protein] <=> (3R)-3-Hydroxyacyl-[acyl-carrier protein]. (3R)-3-Hydroxyacyl-[acyl-carrier protein] + NADP+ <=> 3-Oxoacyl-[acyl-carrier protein] + NADPH + H+ (R02767, EC 1.1.1.100). Catalysed by 3-oxoacyl-[acyl-carrier protein] reductase: PCHAS_0824100.
* (3R)-3-Hydroxyacyl-[acyl-carrier protein] <=> trans-2,3-Dehydroacyl-[acyl-carrier protein]. (3R)-3-Hydroxyacyl-[acyl-carrier protein] <=> trans-2,3-Dehydroacyl-[acyl-carrier protein] + H2O (R10208, EC 4.2.1.59). Catalysed by 3-hydroxyacyl-[acyl-carrier-protein] dehydratase: PCHAS_1342800.
* trans-2,3-Dehydroacyl-[acyl-carrier protein] <=> Acyl-[acyl-carrier protein]. Acyl-[acyl-carrier protein] + NAD+ <=> trans-2,3-Dehydroacyl-[acyl-carrier protein] + NADH + H+ (R01403, EC 1.3.1.9). Catalysed by enoyl-[acyl-carrier protein] reductase I: PCHAS_1230500.
* trans-2,3-Dehydroacyl-[acyl-carrier protein] <=> Acyl-[acyl-carrier protein]. Acyl-[acyl-carrier protein] + NADP+ <=> trans-2,3-Dehydroacyl-[acyl-carrier protein] + NADPH + H+ (R01404, EC 1.3.1.10). Catalysed by enoyl-[acyl-carrier protein] reductase I: PCHAS_1230500.
* Hexadecanoyl-[acp] + Malonyl-[acyl-carrier protein] => 3-Oxostearoyl-[acp]. Hexadecanoyl-[acp] + Malonyl-[acyl-carrier protein] <=> 3-Oxostearoyl-[acp] + Acyl-carrier protein + CO2 (R07762, EC 2.3.1.179). Catalysed by 3-oxoacyl-[acyl-carrier-protein] synthase II: PCHAS_1124600.
* 3-Oxostearoyl-[acp] <=> (3R)-3-Hydroxyoctadecanoyl-[acyl-carrier protein]. 3-Oxostearoyl-[acp] + NADPH + H+ <=> (3R)-3-Hydroxyoctadecanoyl-[acyl-carrier protein] + NADP+ (R07763, EC 1.1.1.100). Catalysed by 3-oxoacyl-[acyl-carrier protein] reductase: PCHAS_0824100.
* (3R)-3-Hydroxyoctadecanoyl-[acyl-carrier protein] <=> (2E)-Octadecenoyl-[acp]. (3R)-3-Hydroxyoctadecanoyl-[acyl-carrier protein] <=> (2E)-Octadecenoyl-[acp] + H2O (R07764, EC 2.3.1.-, 4.2.1.-). Catalysed by 3-hydroxyacyl-[acyl-carrier-protein] dehydratase: PCHAS_1342800.
* (2E)-Octadecenoyl-[acp] <=> Octadecanoyl-[acyl-carrier protein]. (2E)-Octadecenoyl-[acp] + NADH + H+ <=> Octadecanoyl-[acyl-carrier protein] + NAD+ (R07765, EC 1.3.1.9). Catalysed by enoyl-[acyl-carrier protein] reductase I: PCHAS_1230500.
* Long-chain fatty acid => Long-chain acyl-CoA. ATP + Long-chain fatty acid + CoA <=> AMP + Diphosphate + Long-chain acyl-CoA (R00390, EC 6.2.1.3). Catalysed by long-chain-fatty-acid---CoA ligase: PCHAS_0313900, PCHAS_1000700, PCHAS_1240300, PCHAS_1401700, PCHAS_1455600.

[Compounds on the reference map, across all species]
Acetyl-CoA; Malonyl-CoA; Palmitoyl-CoA; Acyl-[acyl-carrier protein]; Acyl-carrier protein; Hexadecanoic acid; Malonate; Long-chain fatty acid; 3-Oxoacyl-[acyl-carrier protein]; trans-2,3-Dehydroacyl-[acyl-carrier protein]; (9Z)-Octadecenoic acid; Oleoyl-[acyl-carrier protein]; Malonyl-[acyl-carrier protein]; (3R)-3-Hydroxyacyl-[acyl-carrier protein]; Octadecanoic acid; Decanoic acid; Dodecanoic acid; Long-chain acyl-CoA; Acetyl-[acyl-carrier protein]; Octadecanoyl-[acyl-carrier protein]; cis-Dec-3-enoyl-[acp]; But-2-enoyl-[acyl-carrier protein]; (3R)-3-Hydroxybutanoyl-[acyl-carrier protein]; (3R)-3-Hydroxydecanoyl-[acyl-carrier protein]; (3R)-3-Hydroxyoctanoyl-[acyl-carrier protein]; (3R)-3-Hydroxypalmitoyl-[acyl-carrier protein]; (3R)-3-Hydroxytetradecanoyl-[acyl-carrier protein]; Dodecanoyl-[acyl-carrier protein]; Acetoacetyl-[acp]; Butyryl-[acp]; 3-Oxohexanoyl-[acp]; (3R)-3-Hydroxyhexanoyl-[acyl-carrier protein]; trans-Hex-2-enoyl-[acp]; Hexanoyl-[acp]; 3-Oxooctanoyl-[acp]; trans-Oct-2-enoyl-[acp]; Octanoyl-[acp]; 3-Oxodecanoyl-[acp]; trans-Dec-2-enoyl-[acp]; Decanoyl-[acp]; 3-Oxododecanoyl-[acp]; (3R)-3-Hydroxydodecanoyl-[acyl-carrier protein]; trans-Dodec-2-enoyl-[acp]; 3-Oxotetradecanoyl-[acp]; trans-Tetradec-2-enoyl-[acp]; Tetradecanoyl-[acp]; 3-Oxohexadecanoyl-[acp]; trans-Hexadec-2-enoyl-[acp]; Hexadecanoyl-[acp]; Octanoic acid; Tetradecanoic acid; (9Z)-Hexadecenoic acid; 3-Oxostearoyl-[acp]; (3R)-3-Hydroxyoctadecanoyl-[acyl-carrier protein]; (2E)-Octadecenoyl-[acp]; Hexadecenoyl-[acyl-carrier protein]; Long-chain acyl-[acyl-carrier protein]; n-7 Unsaturated acyl-[acyl-carrier protein]

This pathway is Fatty acid biosynthesis - Plasmodium chabaudi.
KEGG pathway pcb00061
Class: Metabolism > Lipid metabolism

[Modules complete in this genome]
* beta-Oxidation, acyl-CoA synthesis (M00086)
* Fatty acid biosynthesis, initiation (M00082)
* Fatty acid biosynthesis, elongation (M00083)

[Related pathways]
* Citrate cycle (TCA cycle); Fatty acid elongation; Fatty acid degradation; Glycerolipid metabolism; Glycerophospholipid metabolism; Pyruvate metabolism; Lipoic acid metabolism
